Riboflavin biosynthesis in Pachysolen tannophilus NRRL Y-2460

Class: Cofactor biosynthesis. Proteins placed by automatic annotation (unreviewed entries).

Sub-pathway: 2-hydroxy-3-oxobutyl phosphate from D-ribulose 5-phosphate
Step 1 of 1: 3,4-dihydroxy-2-butanone-4-phosphate synthase (EC 4.1.99.12). Genes: PACTADRAFT_55303 (A0A1E4TZ82)
  D-ribulose 5-phosphate = (2S)-2-hydroxy-3-oxobutyl phosphate + formate + H(+) [RHEA:18457]

Sub-pathway: riboflavin from 2-hydroxy-3-oxobutyl phosphate and 5-amino-6-(D-ribitylamino)uracil
Step 1 of 2: 6,7-dimethyl-8-ribityllumazine synthase (EC 2.5.1.78). Genes: PACTADRAFT_79693 (A0A1E4TZZ2)
  (2S)-2-hydroxy-3-oxobutyl phosphate + 5-amino-6-(D-ribitylamino)uracil = 6,7-dimethyl-8-(1-D-ribityl)lumazine + phosphate + 2 H2O + H(+) [RHEA:26152]
